Lysine degradation - Chryseobacterium lactis
KEGG pathway clac00310
Organism: Chryseobacterium lactis (Prokaryotes > Bacteria > Bacteroidota > Chryseobacterium)
Derived from the reference map by orthology, which does not show that the pathway is active here.
Class: Metabolism > Amino acid metabolism

[Reactions]
5-Oxopentanoate <=> Glutarate. 5-Oxopentanoate + NAD+ + H2O <=> Glutarate + NADH + H+ (R02401, EC 1.2.1.20). Catalysed by succinate-semialdehyde dehydrogenase / glutarate-semialdehyde dehydrogenase: EG342_02550.
(S)-2-Hydroxyglutarate => 2-Oxoglutarate. (S)-2-Hydroxyglutarate + Quinone <=> 2-Oxoglutarate + Hydroquinone (R12217, EC 1.1.5.13). Catalysed by (S)-2-hydroxyglutarate dehydrogenase: EG342_00055.
Glutaryl-CoA => Crotonoyl-CoA. Glutaryl-CoA + Electron-transferring flavoprotein <=> Crotonoyl-CoA + Reduced electron-transferring flavoprotein + CO2 (R02488, EC 1.3.8.6). Catalysed by glutaryl-CoA dehydrogenase: EG342_04025, EG342_16375.
Acetoacetyl-CoA => Acetyl-CoA. 2 Acetyl-CoA <=> CoA + Acetoacetyl-CoA (R00238, EC 2.3.1.9). Catalysed by acetyl-CoA C-acetyltransferase: EG342_06530, EG342_16720, EG342_18940.
L-2-Aminoadipate 6-semialdehyde <=> L-2-Aminoadipate (R13037). Catalysed by L-aminoadipate-semialdehyde dehydrogenase: EG342_17060.
[Dihydrolipoyllysine-residue succinyltransferase] S-glutaryldihydrolipoyllysine => Glutaryl-CoA. Glutaryl-CoA + Enzyme N6-(dihydrolipoyl)lysine <=> CoA + [Dihydrolipoyllysine-residue succinyltransferase] S-glutaryldihydrolipoyllysine (R02571, EC 2.3.1.61). Catalysed by 2-oxoglutarate dehydrogenase E2 component (dihydrolipoamide succinyltransferase): EG342_19140, odhB (EG342_19235).
Enzyme N6-(dihydrolipoyl)lysine => Enzyme N6-(lipoyl)lysine. Enzyme N6-(dihydrolipoyl)lysine + NAD+ <=> Enzyme N6-(lipoyl)lysine + NADH + H+ (R07618, EC 1.8.1.4). Catalysed by dihydrolipoyl dehydrogenase: lpdA (EG342_14670), lpdA (EG342_19555), lpdA (EG342_22250).
4-Trimethylammoniobutanal => 4-Trimethylammoniobutanoate. 4-Trimethylammoniobutanal + NAD+ + H2O <=> 4-Trimethylammoniobutanoate + NADH + H+ (R03283, EC 1.2.1.3). Catalysed by aldehyde dehydrogenase (NAD+): EG342_02515, EG342_18010, EG342_19205, EG342_23430.
